# Nucleotide excision repair - Candidatus Parvibacillus calidus
KEGG pathway pcau03420
Organism: Candidatus Parvibacillus calidus (Prokaryotes > Bacteria > Bacteroidota > Parvibacillus)
Projected from a reference pathway through KEGG orthologs, so not all of it need apply to this organism.
Only part of this genome's gene assignments is listed here.
Class: Genetic Information Processing > Replication and repair

Nucleotide excision repair (NER) is a mechanism to recognize and repair bulky DNA damage caused by compounds, environmental carcinogens, and exposure to UV-light. In humans hereditary defects in the NER pathway are linked to at least three diseases: xeroderma pigmentosum (XP), Cockayne syndrome (CS), and trichothiodystrophy (TTD). The repair of damaged DNA involves at least 30 polypeptides within two different sub-pathways of NER known as transcription-coupled repair (TCR-NER) and global genome repair (GGR-NER). TCR refers to the expedited repair of lesions located in the actively transcribed strand of genes by RNA polymerase II (RNAP II). In GGR-NER the first step of damage recognition involves XPC-hHR23B complex together with XPE complex (in prokaryotes, uvrAB complex). The following steps of GGR-NER and TCR-NER are similar.

Genes:
- polA (HWD63_06285): DNA polymerase I [K02335; EC 2.7.7.7]
- uvrA (HWD63_04825): excinuclease ABC subunit A [K03701]
- uvrA (HWD63_12375): excinuclease ABC subunit A [K03701]
- uvrB (HWD63_10155): excinuclease ABC subunit B [K03702]
- uvrC (HWD63_03795): excinuclease ABC subunit C [K03703]
- mfd (HWD63_10500): transcription-repair coupling factor (superfamily II helicase) [K03723; EC 5.6.2.4]
